RNA processing > organelle machinery > RNA modification > C-to-U RNA editing > PPR-type RNA editing factor activities > RNA editing factor (ECD1)
Elaeis guineensis, MapMan bin assignment (PLAZA 5.0)

Identifier: 16.11.3.3.4.55
Parent bin: RNA processing > organelle machinery > RNA modification > C-to-U RNA editing > PPR-type RNA editing factor activities

Genes assigned to this bin (1):
- p5.00_sc00001_p0306
